A KEGG organism pathway
Organism: Micromonas pusilla (Eukaryotes > Plants > Green algae > Mamiellophyceae)
The steps and any description are KEGG's general ones. This genome's genes are matched to them by orthology.

## Reaction sequence 1
1) L-Serine => O-Acetyl-L-serine. L-Serine + Acetyl-CoA <=> O-Acetyl-L-serine + CoA (R00586, EC 2.3.1.30). Catalysed by serine O-acetyltransferase: MICPUCDRAFT_20362, MICPUCDRAFT_23038, MICPUCDRAFT_30855.
2) O-Acetyl-L-serine + Hydrogen sulfide => L-Cysteine. O-Acetyl-L-serine + Hydrogen sulfide <=> L-Cysteine + Acetate (R00897, EC 2.5.1.47). Catalysed by cysteine synthase: MICPUCDRAFT_22529, MICPUCDRAFT_31117; O-acetylhomoserine/O-acetylserine sulfhydrylase: MICPUCDRAFT_45789.

## Reaction sequence 2 (genes listed for only part of it)
1) Sulfate <=> Adenylyl sulfate. ATP + Sulfate <=> Diphosphate + Adenylyl sulfate (R00529, EC 2.7.7.4). Catalysed by sulfate adenylyltransferase: MICPUCDRAFT_30508.
2) Adenylyl sulfate => 3'-Phosphoadenylyl sulfate. ATP + Adenylyl sulfate <=> ADP + 3'-Phosphoadenylyl sulfate (R00509, EC 2.7.1.25). Catalysed by adenylylsulfate kinase: MICPUCDRAFT_49355.
3) 3'-Phosphoadenylyl sulfate => Sulfite. Reaction R02021. No gene is listed for this step.
4) Sulfite <=> Hydrogen sulfide. Hydrogen sulfide + 6 Oxidized ferredoxin + 3 H2O <=> Sulfite + 6 Reduced ferredoxin + 6 H+ (R00859, EC 1.8.7.1). Catalysed by sulfite reductase (ferredoxin): MICPUCDRAFT_34650.

## Further reactions
* Adenylyl sulfate => Sulfite. AMP + Sulfite + Glutathione disulfide <=> Adenylyl sulfate + 2 Glutathione (R05717, EC 1.8.4.9). Catalysed by adenylyl-sulfate reductase (glutathione): MICPUCDRAFT_53472.
* Sulfate <=> Adenylyl sulfate. ADP + Sulfate <=> Orthophosphate + Adenylyl sulfate (R00530, EC 2.7.7.5). Catalysed by sulfate adenylyltransferase (ADP) / adenylylsulfatase: MICPUCDRAFT_50464.
* Adenylyl sulfate => Sulfate. Adenylyl sulfate + H2O <=> AMP + Sulfate (R00531, EC 3.6.2.1). Catalysed by sulfate adenylyltransferase (ADP) / adenylylsulfatase: MICPUCDRAFT_50464.
* 3'-Phosphoadenylyl sulfate => Adenylyl sulfate. 3'-Phosphoadenylyl sulfate + H2O <=> Adenylyl sulfate + Orthophosphate (R00508, EC 3.1.3.7). Catalysed by 3'(2'), 5'-bisphosphate nucleotidase: MICPUCDRAFT_21709; 3'(2'), 5'-bisphosphate nucleotidase / inositol polyphosphate 1-phosphatase: MICPUCDRAFT_52965.
* S-Sulfanylglutathione => Sulfite. S-Sulfanylglutathione + Oxygen + H2O <=> Glutathione + Sulfite (R08678, EC 1.13.11.18). Catalysed by sulfur dioxygenase: MICPUCDRAFT_32964.
* Thiosulfate => Sulfite. Thiosulfate + Cyanide ion <=> Sulfite + Thiocyanate (R01931, EC 2.8.1.1). Catalysed by thiosulfate/3-mercaptopyruvate sulfurtransferase: MICPUCDRAFT_4297.
* (2R)-4-(Dimethylsulfaniumyl)-2-hydroxybutanoate <=> S,S-Dimethyl-beta-propiothetin (R13447). Catalysed by DMSHB decarboxylase: MICPUCDRAFT_49588.

Name of this pathway: Sulfur metabolism - Micromonas pusilla
KEGG pathway mpp00920
Class: Metabolism > Energy metabolism

## Modules complete in this genome
* Cysteine biosynthesis, serine => cysteine (M00021)
